Organism: Halorarum salinum. Proteins placed by automatic annotation (unreviewed entries).

Sub-pathway: protein N(6)-(lipoyl)lysine from octanoyl-[acyl-carrier-protein]
Step 2 of 2: lipoyl synthase (EC 2.8.1.8). Genes: lipA (HUG12_03940, A0A7D5Q8G0)
  [[Fe-S] cluster scaffold protein carrying a second [4Fe-4S](2+) cluster] + N(6)-octanoyl-L-lysyl-[protein] + 2 oxidized [2Fe-2S]-[ferredoxin] + 2 S-adenosyl-L-methionine + 4 H(+) = [[Fe-S] cluster scaffold protein] + N(6)-[(R)-dihydrolipoyl]-L-lysyl-[protein] + 4 Fe(3+) + 2 hydrogen sulfide + 2 5'-deoxyadenosine + 2 L-methionine + 2 reduced [2Fe-2S]-[ferredoxin] [RHEA:16585]

Pathway: protein lipoylation via endogenous pathway (protein modification) in Halorarum salinum.
